Organism: Zoysia japonica ssp. nagirizaki
Source: MapMan bin assignment (PLAZA 5.0)

Class-I activities (14):
Zjn_sc00116.1.g00420.1.am.mkhc, Zjn_sc00081.1.g00850.1.sm.mkhc, Zjn_sc00042.1.g00130.1.am.mkhc, Zjn_sc00016.1.g05330.1.sm.mkhc, Zjn_sc00045.1.g00680.1.sm.mkhc, Zjn_sc00069.1.g02790.1.sm.mkhc, Zjn_sc00006.1.g04070.1.sm.mkhc, Zjn_sc00037.1.g05800.1.sm.mkhc, Zjn_sc00008.1.g06540.1.sm.mkhc, Zjn_sc00042.1.g00520.1.sm.mkhc, Zjn_sc00138.1.g00440.1.sm.mkhc, Zjn_sc00152.1.g00780.1.sm.mkhc, Zjn_sc00012.1.g05430.1.am.mkhc, Zjn_sc00129.1.g00840.1.sm.mkhc

Class-II (3):
Zjn_sc00001.1.g04500.1.sm.mkhc, Zjn_sc00012.1.g05430.1.am.mkhc, Zjn_sc00097.1.g00390.1.am.mkhc

Class-III (1):
Zjn_sc00069.1.g03050.1.am.mkhc

MapMan bin: Chromatin organisation > post-translational histone modification > histone deacetylation > HD1 histone deacetylase family
Identifier: 12.3.2.1
Parent bin: Chromatin organisation > post-translational histone modification > histone deacetylation
Child terms with annotated genes: Chromatin organisation > post-translational histone modification > histone deacetylation > HD1 histone deacetylase family > class-I histone deacetylase activities (14); Chromatin organisation > post-translational histone modification > histone deacetylation > HD1 histone deacetylase family > class-II histone deacetylase (3); Chromatin organisation > post-translational histone modification > histone deacetylation > HD1 histone deacetylase family > class-III histone deacetylase (1)
